Lipoate biosynthesis in Aggregatibacter actinomycetemcomitans 4S

Genome GCF_023518055.1 (Gammaproteobacteria); 2 of 3 orthologous groups present.

- LipA, Lipoate synthase (COG0320; EC 2.8.1.8): LIN98_RS00775 (WP_005547662.1, 320 aa)
  [[Fe-S] cluster scaffold protein carrying a second [4Fe-4S](2+) cluster] + N(6)-octanoyl-L-lysyl-[protein] + 2 oxidized [2Fe-2S]-[ferredoxin] + 2 S-adenosyl-L-methionine + 4 H(+) = [[Fe-S] cluster scaffold protein] + N(6)-[(R)-dihydrolipoyl]-L-lysyl-[protein] + 4 Fe(3+) + 2 hydrogen sulfide + 2 5'-deoxyadenosine + 2 L-methionine + 2 reduced [2Fe-2S]-[ferredoxin]
- LipB, Lipoate-protein ligase B (COG0321; EC 2.3.1.181): LIN98_RS00780 (WP_005547664.1, 212 aa)
  octanoyl-[ACP] + L-lysyl-[protein] = N(6)-octanoyl-L-lysyl-[protein] + holo-[ACP] + H(+)
Not found in this genome: LplA (COG0095)
